A KEGG organism pathway
Organism: Pseudomonas kermanshahensis (Prokaryotes > Bacteria > other Gammaproteobacteria > Pseudomonas)
The steps and any description are KEGG's general ones. This genome's genes are matched to them by orthology.
Only part of this genome's gene assignments is listed here.

[Genes]
- mraY (PZ739_23215): phospho-N-acetylmuramoyl-pentapeptide-transferase [K01000; EC 2.7.8.13]
- alr (PZ739_27125): alanine racemase [K01775; EC 5.1.1.1]
- PZ739_23190: D-alanine--D-alanine ligase [K01921; EC 6.3.2.4]
- PZ739_23220: UDP-N-acetylmuramoyl-tripeptide--D-alanyl-D-alanine ligase [K01929; EC 6.3.2.10]
- murG (PZ739_23200): undecaprenyldiphospho-muramoylpentapeptide beta-N-acetylglucosaminyltransferase [K02563; EC 2.4.1.227]

The pathway described above: Vancomycin resistance - Pseudomonas kermanshahensis
KEGG pathway pkm01502
Class: Human Diseases > Drug resistance: antimicrobial

Vancomycin (VCM) is a glycopeptide antibiotic agent that inhibits the synthesis of peptidolgycan in the production of bacterial cell walls. It is active in most Gram-positive bacteria and acts by binding to the D-Ala-D-Ala C-terminus of pentapeptide, thus blocking the addition of subunits to the peptidoglycan backbone. The resistance to VCM was first described among enterococci in the late 1980s in Europe. Subsequently, vancomycin-resistant enteococci (VRE) have been observed in many countries. The genes encoding resistance are carried on plasmids that can tranfer themselves from cell to cell and on tranponsons that can jump from plamids to the chromosome. Up to now, at least six resistance operon types are characterized, namely VanA, VanB, VanC, VanD, VanE and VanG. The VanA and VanB operons are detected on plasmids or in the chromosome, whereas the rest are found in the chromosome. In addition, Streptomyces, which is non-pathogenic, non-glycopeptide-producing actinomycete, also shows high-level resistance to VCM. In Streptomyces, novel genes (vanK and vanJ) are characterized with no counterparts found in the resistance clusters of pathogenic bacteria. The expression of vancomycin resistance pathway is induced by the VanS-VanR two component system, and D-Ala-D-Lac or D-Ala-D-Ser dipsipeptides are formed in place of D-Ala-D-Ala dipeptide. Thus, VCM cannot bind to pentadepsipeptide[D-Lac] or pentadepsipeptide[D-Ser]. The D-Ala-D-Lac variation shows high levels of resistance to VCM, especially in VanA type, wheras the D-Ala-D-Ser variation shows low levels of resistance. The modified pepidoglycan can interact with cross-linking enzymes (PBPs), thus cell wall is successfully formed.
